A KEGG organism pathway
Organism: Psychrobacter cryohalolentis (Prokaryotes > Bacteria > other Gammaproteobacteria > Psychrobacter)
Derived from the reference map by orthology, which does not show that the pathway is active here.

Reactions
- L-Asparagine => L-Aspartate. L-Asparagine + H2O <=> L-Aspartate + Ammonia (R00485, EC 3.5.1.1). Catalysed by L-asparaginase: Pcryo_1567.
- 3-Cyano-L-alanine => gamma-Glutamyl-beta-cyanoalanine. 3-Cyano-L-alanine + L-Glutamate <=> gamma-Glutamyl-beta-cyanoalanine + H2O (R03970, EC 2.3.2.2). Catalysed by gamma-glutamyltranspeptidase / glutathione hydrolase: Pcryo_1221.
- 3-Aminopropiononitrile => gamma-Glutamyl-beta-aminopropiononitrile. 3-Aminopropiononitrile + L-Glutamate <=> gamma-Glutamyl-beta-aminopropiononitrile + H2O (R03971, EC 2.3.2.2). Catalysed by gamma-glutamyltranspeptidase / glutathione hydrolase: Pcryo_1221.
- Glycine <=> L-Serine. 5,10-Methylenetetrahydrofolate + Glycine + H2O <=> Tetrahydrofolate + L-Serine (R00945, EC 2.1.2.1). Catalysed by glycine hydroxymethyltransferase: Pcryo_0318.

This pathway is Cyanoamino acid metabolism - Psychrobacter cryohalolentis.
KEGG pathway pcr00460
Class: Metabolism > Metabolism of other amino acids
